A KEGG organism pathway
Organism: Psychroflexus torquis (Prokaryotes > Bacteria > Bacteroidota > Psychroflexus)
Derived from the reference map by orthology, which does not show that the pathway is active here.

Interactions and regulation (reference wiring, genes placed by orthology):
* Key: -> activation, -| inhibition, => induced expression, =| repressed expression, --- binding, -+- dissociation, ..> indirect effect, -/- lost interaction, ... state change.
* P700755_001471 [acrA]/P700755_003421 [acrA] --- P700755_000708 [acrB]/P700755_001470 [acrB]/P700755_003422 [acrB]
* the complex of P700755_001471 [acrA]/P700755_003421 [acrA] + P700755_000708 [acrB]/P700755_001470 [acrB]/P700755_003422 [acrB] --- P700755_000706 [tolC] group (P700755_000706 [tolC], P700755_000964 [tolC], P700755_001472 [tolC], P700755_001803 [tolC], P700755_002410 [tolC], P700755_002662 [tolC], P700755_003736 [tolC], P700755_003811 [tolC])
* P700755_003875 [lpxA] -> KDO2-lipid A

Genes:
* P700755_002139: N-acetylmuramoyl-L-alanine amidase AmiC-like protein [K01448; EC 3.5.1.28]
* P700755_003637: N-acetylmuramoyl-L-alanine amidase AmiC-like protein [K01448; EC 3.5.1.28]
* P700755_000364: peptidyl-prolyl cis-trans isomerase [K03767; EC 5.2.1.8]
* P700755_000540: peptidyl-prolyl cis-trans isomerase [K03767; EC 5.2.1.8]
* P700755_001471: efflux membrane protein, ArcrA family [K03585]
* P700755_003421: outer membrane RND-type efflux membrane fusion protein, NodT family [K03585]
* P700755_000708: cation/multidrug efflux protein, AcrB family [K18138]
* P700755_001470: efflux membrane protein, AcrB/AcrD/AcrF family [K18138]
* P700755_003422: RND-type efflux pump, hydrophobe/amphiphile efflux-1 (HAE1) family [K18138]
* P700755_000706: outer membrane efflux protein TolC [K12340]
* P700755_000964: outer membrane efflux protein TolC [K12340]
* P700755_001472: outer membrane efflux protein TolC [K12340]
* P700755_001803: outer membrane efflux protein TolC [K12340]
* P700755_002410: outer membrane efflux protein TolC [K12340]
* P700755_002662: outer membrane efflux protein TolC [K12340]
* P700755_003736: type I secretion outer membrane protein, TolC family [K12340]
* P700755_003811: TolC-like type I secretion outer membrane protein with type I periplasmic ligand-binding domain [K12340]
* P700755_003875: UDP-N-acetylglucosamine O-acyltransferase LpxA [K00677; EC 2.3.1.129]

The pathway described above: Cationic antimicrobial peptide (CAMP) resistance - Psychroflexus torquis
KEGG pathway ptq01503
Class: Human Diseases > Drug resistance: antimicrobial

Cationic antimicrobial peptides (CAMPs) play an important role in host defense against microbial infection and are key components of the innate immune response. These are found among all classes of life ranging from prokaryotes to humans. In addition to the natural peptides, thousands of synthetic variants have been produced. CAMPs weaken the integrity of the bacterial inner and outer membranes and subsequently kill bacterial cells. On the other hand, bacteria have developed a number of mechanisms against CAMPs. These resistance mechanisms include decreased affinity to CAMPs by substitution of anionic cell surface constituents with cationic molecules; biosynthesis and crosslinking of cell envelope components; external trapping mechanisms that bind or neutralize the CAMPs by direct secretion of proteins, or the release of CAMPs binding molecules from the host cell surface; membrane efflux pumps; and production of peptidases.
